ABC transporters - Nothobranchius furzeri (turquoise killifish)
KEGG pathway nfu02010
Organism: Nothobranchius furzeri (turquoise killifish) (Eukaryotes > Animals > Fishes > other Teleostei)
Projected from a reference pathway through KEGG orthologs, so not all of it need apply to this organism.
Class: Environmental Information Processing > Membrane transport

## Genes
cftr (107388351): cystic fibrosis transmembrane conductance regulator [K05031; EC 5.6.1.6]
abcc8 (107389030): ATP-binding cassette sub-family C member 8 isoform X1 [K05032]
abcc9 (107387088): ATP-binding cassette sub-family C member 9-like [K05033]
107372735: ATP-binding cassette sub-family A member 1-like [K05641]
107377411: ATP-binding cassette sub-family A member 1-like [K05641]
abca1b (107381037): ATP-binding cassette sub-family A member 1-like [K05641]
107391047: ATP-binding cassette sub-family A member 1-like [K05641]
abca7 (107392625): ATP-binding cassette sub-family A member 1-like [K05641]
abca3b (107376473): ATP-binding cassette sub-family A member 3 [K05643]
107382716: retinal-specific ATP-binding cassette transporter-like [K05644]
abca4b (107383559): retinal-specific ATP-binding cassette transporter-like [K05644]
abca12 (107390150): ATP-binding cassette sub-family A member 12 [K05646]
abca5 (107387245): ATP-binding cassette sub-family A member 5 isoform X1 [K05648]
tap1 (107379160): antigen peptide transporter 1-like isoform X1 [K05653; EC 7.4.2.14]
tap2t (107387476): antigen peptide transporter 2-like isoform X1 [K05654; EC 7.4.2.14]
tap2a (107394853): antigen peptide transporter 2-like isoform X1 [K05654; EC 7.4.2.14]
abcb8 (107383862): ATP-binding cassette sub-family B member 8, mitochondrial-like [K05655]
abcb9 (107393483): ATP-binding cassette sub-family B member 9 isoform X1 [K05656]
abcb10 (107381189): ATP-binding cassette sub-family B member 10, mitochondrial [K05657]
abcb4 (107379650): multidrug resistance protein 1 [K05658; EC 7.6.2.2]
abcb6a (107381095): ATP-binding cassette sub-family B member 6, mitochondrial [K05661]
abcb7 (107374941): ATP-binding cassette sub-family B member 7, mitochondrial [K05662]
abcb11b (107380987): bile salt export pump-like [K05664]
abcb11a (107390050): bile salt export pump [K05664]
abcc1 (107391801): multidrug resistance-associated protein 1-like [K05665; EC 7.6.2.3]
abcc6a (107392837): multidrug resistance-associated protein 1-like [K05665; EC 7.6.2.3]
abcc2 (107375667): canalicular multispecific organic anion transporter 1 isoform X1 [K05666]
abcc3 (107388296): canalicular multispecific organic anion transporter 2-like isoform X1 [K05667]
wu:fb13g09 (107379060): multidrug resistance-associated protein 5 [K05668]
abcc12 (107381982): multidrug resistance-associated protein 9-like isoform X1 [K05672]
abcc4 (107380995): multidrug resistance-associated protein 4 [K05673]
abcc10 (107382392): multidrug resistance-associated protein 7 isoform X1 [K05674]
abcd1 (107391455): ATP-binding cassette sub-family D member 1-like [K05675; EC 7.6.2.4]
abcd2 (107383666): ATP-binding cassette sub-family D member 2 [K05676; EC 7.6.2.4]
abcd3a (107372569): ATP-binding cassette sub-family D member 3 isoform X1 [K05677; EC 7.6.2.4]
abcd4 (107377577): ATP-binding cassette sub-family D member 4 [K05678; EC 7.6.2.8]
abcg1 (107395544): ATP-binding cassette sub-family G member 1-like [K05679]
abcg4a (107386463): ATP-binding cassette sub-family G member 4 isoform X1 [K05680]
107374082: ATP-binding cassette sub-family G member 2-like [K05681]
abcg2a (107376824): ATP-binding cassette sub-family G member 2-like [K05681]
abcg2b (107388909): ATP-binding cassette sub-family G member 2-like [K05681]
abcg5 (107375839): ATP-binding cassette sub-family G member 5 [K05683]
abcg8 (107375838): ATP-binding cassette sub-family G member 8 isoform X1 [K05684]
